Organism: Candidatus Peribacter riflensis, genome GCA_001430755.1 (Other_Bacteria); 1 of 46 orthologous groups of one pathway present.

- Csa3, CRISPR-associated protein Csa3, CARF domain (COG3415): PeribacterA2_0530 (ALM09909.1, 1121 aa), PeribacterA2_0531 (ALM09910.1, 1619 aa)
Not found in this genome: Cas3 (COG1203), Csm5 (COG1332), Cmr4 (COG1336), Csm3 (COG1337), Cas2 (COG1343), Cas10 (COG1353), Cmr1 (COG1367), Csm2 (COG1421), Cas4 (COG1468), Csx1 (COG1517), Cas1 (COG1518), Csm4 (COG1567), Cas6 (COG1583), Cmr6 (COG1604), Cas5 (COG1688), Cmr3 (COG1769), Cas7 (COG1857), Cas3 (COG2254), Cmr5 (COG3337), Cas9 (COG3513), Cas7 (COG3649), Csm6 (COG4006), Cas4 (COG4343), Cas6a (COG5551), Cas10d (COG5930), Cas12a (COG5931), Cas3f (COG5932), Cas5f (COG5933), Cas6e (COG5934), Cas6f (COG5935), Cas7f (COG5936), Cas8a4 (COG5937), Cas8b1 (COG5938), Cas8b2 (COG5939), Cas8b3 (COG5940), Cas8c (COG5941), Cas8e (COG5942), Cas8f (COG5943), Cas8g1 (COG5944), Csb1gr7 (COG5945), Csb5gr5 (COG5946), Csc1gr5 (COG5947), Csc2gr7 (COG5948), Cse2gr11 (COG5949), Csx10gr5 (COG5950)

Pathway or system: CRISPR-Cas system.
